Organism: Sedimentisphaera salicampi. Proteins placed by automatic annotation (unreviewed entries).

Member: phosphoenolpyruvate carboxykinase (GTP) (EC 4.1.1.32). Genes: pckG (STSP1_00718, A0A1W6LKL8)
  oxaloacetate + GTP = phosphoenolpyruvate + GDP + CO2 [RHEA:10388]
Member: glucose-6-phosphate isomerase (EC 5.3.1.9). Genes: pgi (STSP1_00998, A0A1W6LLG2)
  alpha-D-glucose 6-phosphate = beta-D-fructose 6-phosphate [RHEA:11816]
Member: triose-phosphate isomerase (EC 5.3.1.1). Genes: tpiA (STSP1_01845, A0A1W6LNR6)
  D-glyceraldehyde 3-phosphate = dihydroxyacetone phosphate [RHEA:18585]

Pathway: gluconeogenesis (carbohydrate biosynthesis) in Sedimentisphaera salicampi.
